Pathway: Benzoate degradation - Streptomyces luteireticuli
KEGG pathway slua00362
Organism: Streptomyces luteireticuli (Prokaryotes > Bacteria > Actinomycetota > Streptomyces)
Derived from the reference map by orthology, which does not show that the pathway is active here.
Class: Metabolism > Xenobiotics biodegradation and metabolism

Reactions
- 2-Oxo-2,3-dihydrofuran-5-acetate => 3-Oxoadipate. 2-Oxo-2,3-dihydrofuran-5-acetate + H2O <=> 3-Oxoadipate (R02991, EC 3.1.1.24). Catalysed by 3-oxoadipate enol-lactonase / 4-carboxymuconolactone decarboxylase: pcaD (AB8735_05460).
- Cyclohexane-1-carboxylate => trans-4-Hydroxycyclohexanecarboxylate. Cyclohexane-1-carboxylate + 2 Reduced ferredoxin + Oxygen + 2 H+ <=> trans-4-Hydroxycyclohexanecarboxylate + 2 Oxidized ferredoxin + H2O (R13327, EC 1.14.15.40). Catalysed by 3-phenylpropionate/trans-cinnamate dioxygenase ferredoxin reductase component: AB8735_11115, AB8735_13695.
- 2-Hydroxymuconate <=> gamma-Oxalocrotonate (R03966, EC 5.3.2.6). Catalysed by 4-oxalocrotonate tautomerase: AB8735_31175, AB8735_35045.
- 3-Oxoadipyl-CoA => Succinyl-CoA + Acetyl-CoA. Succinyl-CoA + Acetyl-CoA <=> CoA + 3-Oxoadipyl-CoA (R00829, EC 2.3.1.16). Catalysed by acetyl-CoA acyltransferase: AB8735_28550.
- 3,4-Dihydroxybenzoate => 3-Carboxy-cis,cis-muconate. 3,4-Dihydroxybenzoate + Oxygen <=> 3-Carboxy-cis,cis-muconate (R01631, EC 1.13.11.3). Catalysed by protocatechuate 3,4-dioxygenase, alpha subunit: pcaG (AB8735_05455), AB8735_28575; protocatechuate 3,4-dioxygenase, beta subunit: pcaH (AB8735_05450), AB8735_28580.
- 2-Carboxy-2,5-dihydro-5-oxofuran-2-acetate <=> 2-Oxo-2,3-dihydrofuran-5-acetate. 2-Carboxy-2,5-dihydro-5-oxofuran-2-acetate <=> 2-Oxo-2,3-dihydrofuran-5-acetate + CO2 (R03470, EC 4.1.1.44). Catalysed by 3-oxoadipate enol-lactonase / 4-carboxymuconolactone decarboxylase: pcaD.
- 4-Hydroxybenzoate <=> 3,4-Dihydroxybenzoate. 4-Hydroxybenzoate + Oxygen + NADPH + H+ <=> 3,4-Dihydroxybenzoate + NADP+ + H2O (R01298, EC 1.14.13.2). Catalysed by p-hydroxybenzoate 3-monooxygenase: AB8735_02630, AB8735_28585.
- 3-Hydroxypimeloyl-CoA => 3-Oxopimeloyl-CoA. 3-Hydroxypimeloyl-CoA + NAD+ <=> 3-Oxopimeloyl-CoA + NADH + H+ (R05305, EC 1.1.1.35). Catalysed by 3-hydroxyacyl-CoA dehydrogenase / enoyl-CoA hydratase / 3-hydroxybutyryl-CoA epimerase: AB8735_30250.
- 3-Oxopimeloyl-CoA => Glutaryl-CoA. 3-Oxopimeloyl-CoA + CoA <=> Glutaryl-CoA + Acetyl-CoA (R05586, EC 2.3.1.16). Catalysed by acetyl-CoA acyltransferase: AB8735_28550.
- Glutaryl-CoA => Crotonoyl-CoA. Glutaryl-CoA + Electron-transferring flavoprotein <=> Crotonoyl-CoA + Reduced electron-transferring flavoprotein + CO2 (R02488, EC 1.3.8.6). Catalysed by glutaryl-CoA dehydrogenase: AB8735_09555, AB8735_30590.
- Crotonoyl-CoA => (S)-3-Hydroxybutanoyl-CoA. (S)-3-Hydroxybutanoyl-CoA <=> Crotonoyl-CoA + H2O (R03026, EC 4.2.1.17). Catalysed by enoyl-CoA hydratase: AB8735_04475, AB8735_26165; 3-hydroxyacyl-CoA dehydrogenase / enoyl-CoA hydratase / 3-hydroxybutyryl-CoA epimerase: AB8735_30250.
- (S)-3-Hydroxybutanoyl-CoA => Acetoacetyl-CoA. (S)-3-Hydroxybutanoyl-CoA + NADP+ <=> Acetoacetyl-CoA + NADPH + H+ (R01976, EC 1.1.1.157). Catalysed by 3-hydroxybutyryl-CoA dehydrogenase: AB8735_08760, AB8735_19250, AB8735_25645, AB8735_29795.
- Acetoacetyl-CoA => Acetyl-CoA. 2 Acetyl-CoA <=> CoA + Acetoacetyl-CoA (R00238, EC 2.3.1.16, 2.3.1.9). Catalysed by acetyl-CoA C-acetyltransferase: AB8735_16245, AB8735_25720, AB8735_30245; acetyl-CoA acyltransferase: AB8735_28550.
- Benzoate => Benzoyl-CoA. ATP + Benzoate + CoA <=> AMP + Diphosphate + Benzoyl-CoA (R01422, EC 6.2.1.25). Catalysed by benzoate-CoA ligase: AB8735_06240, AB8735_30785.
- 3-Hydroxybenzoate => 2,5-Dihydroxybenzoate. 3-Hydroxybenzoate + Oxygen + NADH + H+ <=> 2,5-Dihydroxybenzoate + NAD+ + H2O (R02589, EC 1.14.13.24). Catalysed by 3-hydroxybenzoate 6-monooxygenase: AB8735_31240.
